One subsystem of EMBL GEMs Roseovarius indicus B108, a genome-scale metabolic model of Roseovarius indicus B108: 3 reactions and 3 genes.
The model file names no subsystems; reactions are grouped by the subsystem or pathway that their identifiers have in BiGG, VMH, KEGG or MetaCyc, so a group may be only a fragment of its pathway.

1. Dehydrogluconokinase, EC 2.7.1.13
   ATP + 2 H+ + 2-Dehydro-D-gluconate => ADP + 6-Phospho-2-dehydro-D-gluconate  (cytosol)

2. Phosphogluconate 2 dehydrogenase, EC 1.1.1.43
   Nicotinamide adenine dinucleotide phosphate - reduced + 6-Phospho-2-dehydro-D-gluconate <=> 6-Phospho-D-gluconate + 2 H+ + Nicotinamide adenine dinucleotide phosphate  (cytosol)
   Genes: RIdsm_RS20445

3. GADktpp, EC 1.1.99.3
   Flavin adenine dinucleotide oxidized [cytosol] + D-Gluconate [periplasm] <=> Flavin adenine dinucleotide reduced [cytosol] + 2-Dehydro-D-gluconate [periplasm]
   Genes: RIdsm_RS07565 and RIdsm_RS14760

Genes: RIdsm_RS07565, RIdsm_RS14760, RIdsm_RS20445

Subsystem: Glycolysis